Coenzyme metabolism > iron-sulfur cluster assembly machinery > mitochondrial ISC system > transfer phase > assembly factor (IBA57)
Actinidia chinensis, MapMan bin assignment (PLAZA 5.0)

Identifier: 7.11.2.2.4
Parent bin: Coenzyme metabolism > iron-sulfur cluster assembly machinery > mitochondrial ISC system > transfer phase

Genes assigned to this bin (1):
- Actinidia27434
